# Solute transport > primary active transport > V-type ATPase complex > membrane V0 subcomplex > subunit e

Organism: Ananas comosus
Source: MapMan bin assignment (PLAZA 5.0)

Genes assigned to this bin (1):
- LOC109728794 (V-type proton ATPase subunit e1)

Identifier: 24.1.1.1.4
Parent bin: Solute transport > primary active transport > V-type ATPase complex > membrane V0 subcomplex
